Organism: Psychrobacillus insolitus. Proteins placed by automatic annotation (unreviewed entries).

Sub-pathway: isopentenyl diphosphate from 1-deoxy-D-xylulose 5-phosphate
Step 1 of 6: 1-deoxy-D-xylulose-5-phosphate reductoisomerase (EC 1.1.1.267). Genes: dxr (C7437_101955, A0A2W7N727)
  2-C-methyl-D-erythritol 4-phosphate + NADP(+) = 1-deoxy-D-xylulose 5-phosphate + NADPH + H(+) [RHEA:13717]
Step 2 of 6: 2-C-methyl-D-erythritol 4-phosphate cytidylyltransferase (EC 2.7.7.60). Genes: ispD (C7437_10669, A0A2W7MZV5)
  2-C-methyl-D-erythritol 4-phosphate + CTP + H(+) = 4-CDP-2-C-methyl-D-erythritol + diphosphate [RHEA:13429]
Step 3 of 6: 4-(cytidine 5'-diphospho)-2-C-methyl-D-erythritol kinase (EC 2.7.1.148). Genes: ispE (C7437_11040, A0A2W7P960)
  4-CDP-2-C-methyl-D-erythritol + ATP = 4-CDP-2-C-methyl-D-erythritol 2-phosphate + ADP + H(+) [RHEA:18437]
Step 4 of 6: 2-C-methyl-D-erythritol 2,4-cyclodiphosphate synthase (EC 4.6.1.12). Genes: ispF (C7437_10668, A0A2W7MCX7)
  4-CDP-2-C-methyl-D-erythritol 2-phosphate = 2-C-methyl-D-erythritol 2,4-cyclic diphosphate + CMP [RHEA:23864]
Step 5 of 6: (E)-4-hydroxy-3-methylbut-2-enyl-diphosphate synthase (flavodoxin) (EC 1.17.7.3). Genes: ispG (C7437_101318, A0A2W7ML79)
  (2E)-4-hydroxy-3-methylbut-2-enyl diphosphate + oxidized [flavodoxin] + H2O + 2 H(+) = 2-C-methyl-D-erythritol 2,4-cyclic diphosphate + reduced [flavodoxin] [RHEA:43604]
Step 6 of 6: 4-hydroxy-3-methylbut-2-enyl diphosphate reductase (EC 1.17.7.4). Genes: ispH (C7437_101308, A0A2W7ML72)
  dimethylallyl diphosphate + 2 oxidized [2Fe-2S]-[ferredoxin] + H2O = (2E)-4-hydroxy-3-methylbut-2-enyl diphosphate + 2 reduced [2Fe-2S]-[ferredoxin] + 2 H(+) [RHEA:24825]
  isopentenyl diphosphate + 2 oxidized [2Fe-2S]-[ferredoxin] + H2O = (2E)-4-hydroxy-3-methylbut-2-enyl diphosphate + 2 reduced [2Fe-2S]-[ferredoxin] + 2 H(+) [RHEA:24488]

Pathway: isopentenyl diphosphate biosynthesis via DXP pathway (isoprenoid biosynthesis) in Psychrobacillus insolitus.
